A KEGG organism pathway
Organism: Desulfolutivibrio sulfodismutans (Prokaryotes > Bacteria > Thermodesulfobacteriota > Desulfolutivibrio)
Derived from the reference map by orthology, which does not show that the pathway is active here.

[Reaction sequence 1]
1. L-Aspartate => Iminoaspartate. L-Aspartate + Oxygen <=> Iminoaspartate + Hydrogen peroxide (R00481, EC 1.4.3.16). Catalysed by L-aspartate oxidase: nadB (GD606_03785), GD606_11110.
2. Iminoaspartate => Quinolinate. Quinolinate + 2 H2O + Orthophosphate <=> Iminoaspartate + Glycerone phosphate (R04292, EC 2.5.1.72). Catalysed by quinolinate synthase: nadA (GD606_03780).
3. Quinolinate => Nicotinate D-ribonucleotide. Nicotinate D-ribonucleotide + Diphosphate + CO2 <=> Quinolinate + 5-Phospho-alpha-D-ribose 1-diphosphate (R03348, EC 2.4.2.19). Catalysed by nicotinate-nucleotide pyrophosphorylase (carboxylating): nadC (GD606_03775).
4. Nicotinate D-ribonucleotide <=> Deamino-NAD+. ATP + Nicotinate D-ribonucleotide <=> Diphosphate + Deamino-NAD+ (R03005, EC 2.7.7.18). Catalysed by nicotinate-nucleotide adenylyltransferase: nadD (GD606_07260).
5. Deamino-NAD+ => NAD+. ATP + Deamino-NAD+ + L-Glutamine + H2O <=> AMP + Diphosphate + NAD+ + L-Glutamate (R00257, EC 6.3.5.1). Catalysed by NAD+ synthase (glutamine-hydrolysing): GD606_19835.

[Further reactions]
* Succinate semialdehyde => Succinate. Succinate semialdehyde + NAD+ + H2O <=> Succinate + NADH + H+ (R00713, EC 1.2.1.16). Catalysed by succinate-semialdehyde dehydrogenase / glutarate-semialdehyde dehydrogenase: GD606_15030.
* Succinate semialdehyde => Succinate. Succinate semialdehyde + NADP+ + H2O <=> Succinate + NADPH + H+ (R00714, EC 1.2.1.16, 1.2.1.79). Catalysed by succinate-semialdehyde dehydrogenase / glutarate-semialdehyde dehydrogenase: GD606_15030.
* Nicotinate D-ribonucleotide => Nicotinate D-ribonucleoside. Nicotinate D-ribonucleotide + H2O <=> Nicotinate D-ribonucleoside + Orthophosphate (R03346, EC 3.1.3.5). Catalysed by 5'/3'-nucleotidase: surE (GD606_16385); 5'-nucleotidase / UDP-sugar diphosphatase: GD606_10220.
* Nicotinate D-ribonucleoside <=> Nicotinate. Nicotinate D-ribonucleoside + Orthophosphate <=> Nicotinate + alpha-D-Ribose 1-phosphate + H+ (R02295, EC 2.4.2.1). Catalysed by purine-nucleoside phosphorylase: GD606_06865.
* Deamino-NAD+ => Nicotinate D-ribonucleotide. Deamino-NAD+ + H2O <=> AMP + Nicotinate D-ribonucleotide (R03004, EC 3.6.1.9). Catalysed by nucleoside triphosphate diphosphatase: mazG (GD606_16005).
* Nicotinamide => Nicotinate. Nicotinamide + H2O <=> Nicotinate + Ammonia (R01268, EC 3.5.1.19). Catalysed by nicotinamidase/pyrazinamidase: GD606_10250.
* NAD+ => Nicotinamide D-ribonucleotide. NAD+ + H2O <=> AMP + Nicotinamide D-ribonucleotide (R00103, EC 3.6.1.9). Catalysed by nucleoside triphosphate diphosphatase: mazG.
* Nicotinamide D-ribonucleotide <=> NAD+. ATP + Nicotinamide D-ribonucleotide <=> Diphosphate + NAD+ (R00137, EC 2.7.7.18). Catalysed by nicotinate-nucleotide adenylyltransferase: nadD.
* NAD+ => NADP+. ATP + NAD+ <=> ADP + NADP+ (R00104, EC 2.7.1.23). Catalysed by NAD+ kinase: GD606_19735.
* NAD+ => Nicotinamide. NAD+ + Histone N6-acetyl-L-lysine + H2O <=> Nicotinamide + Histone-L-lysine + O-Acetyl-ADP-ribose + H+ (R10633, EC 2.3.1.286). Catalysed by NAD-dependent protein deacetylase/lipoamidase: GD606_05750.
* NAD+ => Nicotinamide. NAD+ + Protein N6-acetyl-L-lysine + H2O <=> Nicotinamide + Protein lysine + O-Acetyl-ADP-ribose + H+ (R10634, EC 2.3.1.286). Catalysed by NAD-dependent protein deacetylase/lipoamidase: GD606_05750.
* Nicotinamide D-ribonucleotide => Nicotinate D-ribonucleotide. Nicotinamide D-ribonucleotide + H2O <=> Nicotinate D-ribonucleotide + Ammonia (R02322, EC 3.5.1.42). Catalysed by nicotinamide-nucleotide amidase: GD606_12755.
* Nicotinamide D-ribonucleotide => Nicotinamide-beta-riboside. Nicotinamide D-ribonucleotide + H2O <=> Nicotinamide-beta-riboside + Orthophosphate (R02323, EC 3.1.3.5). Catalysed by 5'/3'-nucleotidase: surE; 5'-nucleotidase / UDP-sugar diphosphatase: GD606_10220.
* Nicotinamide-beta-riboside <=> Nicotinamide. Nicotinamide-beta-riboside + Orthophosphate <=> Nicotinamide + alpha-D-Ribose 1-phosphate (R02294, EC 2.4.2.1). Catalysed by purine-nucleoside phosphorylase: GD606_06865.

Name of this pathway: Nicotinate and nicotinamide metabolism - Desulfolutivibrio sulfodismutans
KEGG pathway dsd00760
Class: Metabolism > Metabolism of cofactors and vitamins

[Modules complete in this genome]
* NAD biosynthesis, aspartate => quinolinate => NAD (M00115)
